# Mycolic acid biosynthesis - Pseudomonas taetrolens
KEGG pathway ptae00074
Organism: Pseudomonas taetrolens (Prokaryotes > Bacteria > other Gammaproteobacteria > Pseudomonas)
The steps and any description are KEGG's general ones. This genome's genes are matched to them by orthology.
Class: Metabolism > Lipid metabolism

Reactions
- Malonyl-CoA + Acyl-carrier protein => Malonyl-[acyl-carrier protein]. Malonyl-CoA + Acyl-carrier protein <=> CoA + Malonyl-[acyl-carrier protein] (R01626, EC 2.3.1.39). Catalysed by [acyl-carrier-protein] S-malonyltransferase: fabD (NCTC10697_01238).
- Apo-[acyl-carrier protein] => Acyl-carrier protein. CoA + Apo-[acyl-carrier protein] <=> Adenosine 3',5'-bisphosphate + Acyl-carrier protein (R01625, EC 2.7.8.7). Catalysed by enterobactin synthetase component D / holo-[acyl-carrier protein] synthase: NCTC10697_01116.

Other genes on the map
- acpP_1 (NCTC10697_01240): acyl carrier protein [K02078]
- NCTC10697_04144: acyl carrier protein [K02078]
- acpP_2 (NCTC10697_04145): acyl carrier protein [K02078]
